Organism: Marinobacter profundi. Proteins placed by automatic annotation (unreviewed entries).

Sub-pathway: GDP-alpha-D-mannose from alpha-D-mannose 1-phosphate (GTP route)
Step 1 of 1: mannose-1-phosphate guanylyltransferase (EC 2.7.7.13); mannose-6-phosphate isomerase (EC 5.3.1.8). Genes: CLH61_05430 (A0A2G1UPT2), CLH61_00795 (A0A2G1URK7)
  alpha-D-mannose 1-phosphate + GTP + H(+) = GDP-alpha-D-mannose + diphosphate [RHEA:15229]
  D-mannose 6-phosphate = D-fructose 6-phosphate [RHEA:12356]

Pathway: GDP-alpha-D-mannose biosynthesis (nucleotide-sugar biosynthesis) in Marinobacter profundi.
